GDP-alpha-D-mannose biosynthesis in Helicoverpa armigera

Class: Nucleotide-sugar biosynthesis. Proteins placed by automatic annotation (unreviewed entries).

Sub-pathway: alpha-D-mannose 1-phosphate from D-fructose 6-phosphate
Step 2 of 2: phosphomannomutase (EC 5.4.2.8). Genes: HaOG211056 (B5X24_HaOG211056, A0A2W1BB19)
  alpha-D-mannose 1-phosphate = D-mannose 6-phosphate [RHEA:11140]

Not placed at a step:
Other members. Genes: HaOG203965 (B5X24_HaOG203965, A0A2W1BRI0)
